phaeogem Ectocarpus subulatus: (aminomethyl)phosphonate degradation
Organism: Ectocarpus subulatus
3 reactions and 12 genes.

1. AMP:pyrophosphate phosphoribosyltransferase
   adenine + 5-phospho-α-D-ribose 1-diphosphate -> AMP + diphosphate  (cytosol)
   Genes: EsuBft2711_2

2. Pyrophosphate phosphohydrolase
   H2O + diphosphate -> H+ + 2 phosphate  (cytosol)
   Genes: (EsuBft59_31) or (EsuBft921_3) or (EsuBft51_27 and EsuBft51_28) or (EsuBft98_6) or (EsuBft433_4) or (EsuBft709_6) or (EsuBft230_13) or (EsuBft51_27)

3. phosphoribosyl 1,2-cyclic phosphodiesterase
   5-phospho-α-D-ribose 1,2-cyclic phosphate + H2O -> α-D-ribose 1,5-bisphosphate + H+  (cytosol)
   Genes: (EsuBft1120_6 and EsuBft1120_3) or (EsuBft2685_4) or (EsuBft1120_6) or (EsuBft1120_3)